RNA biosynthesis > transcriptional regulation > transcriptional repression > PPD-KIX repressor complex > component PEAPOD
Arabidopsis thaliana, MapMan bin assignment (PLAZA 5.0)

Identifier: 15.5.51.7.1
Parent bin: RNA biosynthesis > transcriptional regulation > transcriptional repression > PPD-KIX repressor complex

Genes assigned to this bin (2):
- AT4G14720 (TIFY domain/Divergent CCT motif family protein)
- PPD1
